# External stimuli response > damage > Pep-elicitor peptide receptor kinase (PEPR)

Organism: Eragrostis curvula
Source: MapMan bin assignment (PLAZA 5.0)

Genes assigned to this bin (5):
EJB05_49458, EJB05_49390, EJB05_49456, EJB05_48858, EJB05_48849

Identifier: 26.8.2
Parent bin: External stimuli response > damage
